Organism: Acidipropionibacterium jensenii. Proteins placed by automatic annotation (unreviewed entries).

Member: phosphatidylglycerol--prolipoprotein diacylglyceryl transferase (EC 2.5.1.145). Genes: lgt (NCTC13652_00343, A0A3S4VHL4)
  L-cysteinyl-[prolipoprotein] + a 1,2-diacyl-sn-glycero-3-phospho-(1'-sn-glycerol) = an S-1,2-diacyl-sn-glyceryl-L-cysteinyl-[prolipoprotein] + sn-glycerol 1-phosphate + H(+) [RHEA:56712]

Pathway: lipoprotein biosynthesis (diacylglyceryl transfer) (protein modification) in Acidipropionibacterium jensenii.
